Organism: Lotus japonicus
Source: MapMan bin assignment (MapMan store resource 543)

CaCA family (13):
lotjagi1g1v0120600 lotjagi1g1v0440900 lotjagi1g1v0648400 lotjagi1g1v0648500 lotjagi1g1v0774600 lotjagi2g1v0110900 lotjagi2g1v0111000 lotjagi3g1v0002000 lotjagi3g1v0154400 lotjagi3g1v0154800 lotjagi3g1v0413000 lotjagi5g1v0250200 lotjagi6g1v0137700

Family (14):
lotjagi1g1v0726700, lotjagi3g1v0345200, lotjagi5g1v0252500, lotjagi1g1v0264300, lotjagi1g1v0797000, lotjagi2g1v0159000, lotjagi1g1v0263800, lotjagi1g1v0104000, lotjagi6g1v0197000, lotjagi3g1v0404100, lotjagi6g1v0045600, lotjagi1g1v0533400, lotjagi3g1v0133500, lotjagi3g1v0491200

MapMan bin: Solute transport > carrier-mediated transport > CDF superfamily
Identifier: 24.2.9
Parent bin: Solute transport > carrier-mediated transport
Child terms with annotated genes: Solute transport > carrier-mediated transport > CDF superfamily > CaCA family (13); Solute transport > carrier-mediated transport > CDF superfamily > CDF family (14)
